Lysine biosynthesis - Polaribacter sp. Q13
KEGG pathway polq00300
Organism: Polaribacter sp. Q13 (Prokaryotes > Bacteria > Bacteroidota > Polaribacter)
Projected from a reference pathway through KEGG orthologs, so not all of it need apply to this organism.
Class: Metabolism > Amino acid metabolism

## Lysine biosynthesis, DAP aminotransferase pathway, aspartate => lysine (module M00527, complete in this genome)
1) L-Aspartate => 4-Phospho-L-aspartate. ATP + L-Aspartate <=> ADP + 4-Phospho-L-aspartate (R00480, EC 2.7.2.4). Catalysed by aspartate kinase: JOP69_14260; bifunctional aspartokinase / homoserine dehydrogenase 1: thrA (JOP69_10380), thrA (JOP69_14965).
2) 4-Phospho-L-aspartate => L-Aspartate 4-semialdehyde. L-Aspartate 4-semialdehyde + Orthophosphate + NADP+ <=> 4-Phospho-L-aspartate + NADPH + H+ (R02291, EC 1.2.1.11). Catalysed by aspartate-semialdehyde dehydrogenase: JOP69_13015.
3) L-Aspartate 4-semialdehyde => (2S,4S)-4-Hydroxy-2,3,4,5-tetrahydrodipicolinate. L-Aspartate 4-semialdehyde + Pyruvate <=> (2S,4S)-4-Hydroxy-2,3,4,5-tetrahydrodipicolinate + H2O (R10147, EC 4.3.3.7). Catalysed by 4-hydroxy-tetrahydrodipicolinate synthase: JOP69_17240.
4) (2S,4S)-4-Hydroxy-2,3,4,5-tetrahydrodipicolinate => 2,3,4,5-Tetrahydrodipicolinate. 2,3,4,5-Tetrahydrodipicolinate + NAD+ + H2O <=> (2S,4S)-4-Hydroxy-2,3,4,5-tetrahydrodipicolinate + NADH + H+ (R04198, EC 1.17.1.8). Catalysed by 4-hydroxy-tetrahydrodipicolinate reductase: dapB (JOP69_07745). Alternatively: 2,3,4,5-Tetrahydrodipicolinate + NADP+ + H2O <=> (2S,4S)-4-Hydroxy-2,3,4,5-tetrahydrodipicolinate + NADPH + H+ (R04199, EC 1.17.1.8). Catalysed by 4-hydroxy-tetrahydrodipicolinate reductase: dapB.
5) 2,3,4,5-Tetrahydrodipicolinate <=> LL-2,6-Diaminoheptanedioate. LL-2,6-Diaminoheptanedioate + 2-Oxoglutarate <=> 2,3,4,5-Tetrahydrodipicolinate + L-Glutamate + H2O (R07613, EC 2.6.1.83). Catalysed by LL-diaminopimelate aminotransferase: JOP69_09600.
6) LL-2,6-Diaminoheptanedioate <=> meso-2,6-Diaminoheptanedioate (R02735, EC 5.1.1.7). Catalysed by diaminopimelate epimerase: JOP69_00040.
7) meso-2,6-Diaminoheptanedioate => L-Lysine. meso-2,6-Diaminoheptanedioate <=> L-Lysine + CO2 (R00451, EC 4.1.1.20). Catalysed by diaminopimelate decarboxylase: lysA (JOP69_04160).

## Lysine biosynthesis, succinyl-DAP pathway, aspartate => lysine (module M00016, partly present)
1) L-Aspartate => 4-Phospho-L-aspartate. Reaction R00480 (JOP69_14260, thrA), as in step 1 of module M00527.
2) 4-Phospho-L-aspartate => L-Aspartate 4-semialdehyde. Reaction R02291 (JOP69_13015), as in step 2 of module M00527.
3) L-Aspartate 4-semialdehyde => (2S,4S)-4-Hydroxy-2,3,4,5-tetrahydrodipicolinate. Reaction R10147 (JOP69_17240), as in step 3 of module M00527.
4) (2S,4S)-4-Hydroxy-2,3,4,5-tetrahydrodipicolinate => 2,3,4,5-Tetrahydrodipicolinate. Reaction R04198 (dapB), as in step 4 of module M00527. Alternatively: Reaction R04199 (dapB), as in step 4 of module M00527.
5) 2,3,4,5-Tetrahydrodipicolinate => N-Succinyl-2-L-amino-6-oxoheptanedioate. Succinyl-CoA + 2,3,4,5-Tetrahydrodipicolinate + H2O <=> CoA + N-Succinyl-2-L-amino-6-oxoheptanedioate (R04365, EC 2.3.1.117). Catalysed by 2,3,4,5-tetrahydropyridine-2,6-dicarboxylate N-succinyltransferase: JOP69_17460.
6) N-Succinyl-2-L-amino-6-oxoheptanedioate <=> N-Succinyl-LL-2,6-diaminoheptanedioate. N-Succinyl-LL-2,6-diaminoheptanedioate + 2-Oxoglutarate <=> N-Succinyl-2-L-amino-6-oxoheptanedioate + L-Glutamate (R04475, EC 2.6.1.17). Catalysed by acetylornithine/N-succinyldiaminopimelate aminotransferase: JOP69_03995, JOP69_05575.
7) N-Succinyl-LL-2,6-diaminoheptanedioate => LL-2,6-Diaminoheptanedioate. Reaction R02734. No gene is listed for this step.
8) LL-2,6-Diaminoheptanedioate <=> meso-2,6-Diaminoheptanedioate. Reaction R02735 (JOP69_00040), as in step 6 of module M00527.
9) meso-2,6-Diaminoheptanedioate => L-Lysine. Reaction R00451 (lysA), as in step 7 of module M00527.

## Further reactions
- meso-2,6-Diaminoheptanedioate => UDP-N-acetylmuramoyl-L-alanyl-gamma-D-glutamyl-meso-2,6-diaminopimelate. ATP + UDP-N-acetylmuramoyl-L-alanyl-D-glutamate + meso-2,6-Diaminoheptanedioate <=> ADP + Orthophosphate + UDP-N-acetylmuramoyl-L-alanyl-gamma-D-glutamyl-meso-2,6-diaminopimelate (R02788, EC 6.3.2.13). Catalysed by UDP-N-acetylmuramoyl-L-alanyl-D-glutamate--2,6-diaminopimelate ligase: JOP69_16155.
- UDP-N-acetylmuramoyl-L-alanyl-gamma-D-glutamyl-meso-2,6-diaminopimelate => UDP-N-acetylmuramoyl-L-alanyl-D-glutamyl-6-carboxy-L-lysyl-D-alanyl-D-alanine. ATP + UDP-N-acetylmuramoyl-L-alanyl-gamma-D-glutamyl-meso-2,6-diaminopimelate + D-Alanyl-D-alanine <=> ADP + Orthophosphate + UDP-N-acetylmuramoyl-L-alanyl-D-glutamyl-6-carboxy-L-lysyl-D-alanyl-D-alanine (R04617, EC 6.3.2.10). Catalysed by UDP-N-acetylmuramoyl-tripeptide--D-alanyl-D-alanine ligase: JOP69_08620.
- L-Homoserine <=> L-Aspartate 4-semialdehyde. L-Homoserine + NAD+ <=> L-Aspartate 4-semialdehyde + NADH + H+ (R01773, EC 1.1.1.3). Catalysed by bifunctional aspartokinase / homoserine dehydrogenase 1: thrA.
- L-Homoserine <=> L-Aspartate 4-semialdehyde. L-Homoserine + NADP+ <=> L-Aspartate 4-semialdehyde + NADPH + H+ (R01775, EC 1.1.1.3). Catalysed by bifunctional aspartokinase / homoserine dehydrogenase 1: thrA.

## Modules complete in this genome
- Lysine biosynthesis, DAP aminotransferase pathway, aspartate => lysine (M00527)
